A KEGG organism pathway
Organism: Klebsiella pneumoniae subsp. pneumoniae KPNIH30 (Prokaryotes > Bacteria > Enterobacteria > Klebsiella)
Derived from the reference map by orthology, which does not show that the pathway is active here.

## Reaction sequence 1
Step 1: Catechol => cis,cis-Muconate. Catechol + Oxygen <=> cis,cis-Muconate (R00817, EC 1.13.11.1). Catalysed by catechol 1,2-dioxygenase: KPNIH30_14525.
Step 2: cis,cis-Muconate <=> (S)-5-Oxo-2,5-dihydrofuran-2-acetate (R06989, EC 5.5.1.1). Catalysed by muconate cycloisomerase: KPNIH30_14535.
Step 3: (S)-5-Oxo-2,5-dihydrofuran-2-acetate <=> 2-Oxo-2,3-dihydrofuran-5-acetate (R06990, EC 5.3.3.4). Catalysed by muconolactone D-isomerase: KPNIH30_14530.
Step 4: 2-Oxo-2,3-dihydrofuran-5-acetate => 3-Oxoadipate. 2-Oxo-2,3-dihydrofuran-5-acetate + H2O <=> 3-Oxoadipate (R02991, EC 3.1.1.24). Catalysed by 3-oxoadipate enol-lactonase: KPNIH30_12710.

## Further reactions
- Cyclohexane-1-carboxylate => trans-4-Hydroxycyclohexanecarboxylate. Cyclohexane-1-carboxylate + 2 Reduced ferredoxin + Oxygen + 2 H+ <=> trans-4-Hydroxycyclohexanecarboxylate + 2 Oxidized ferredoxin + H2O (R13327, EC 1.14.15.40). Catalysed by 3-phenylpropionate/trans-cinnamate dioxygenase ferredoxin reductase component: KPNIH30_22325; ferredoxin, 2Fe-2S: KPNIH30_19840.
- 2-Hydroxy-2,4-pentadienoate => 4-Hydroxy-2-oxopentanoate. 2-Hydroxy-2,4-pentadienoate + H2O <=> 4-Hydroxy-2-oxopentanoate (R02601, EC 4.2.1.80). Catalysed by 2-keto-4-pentenoate hydratase: KPNIH30_15790.
- 4-Hydroxy-2-oxopentanoate => Acetaldehyde + Pyruvate. Acetaldehyde + Pyruvate <=> 4-Hydroxy-2-oxopentanoate (R00750, EC 4.1.3.39). Catalysed by 4-hydroxy 2-oxovalerate aldolase: KPNIH30_15780.
- Acetaldehyde <=> Acetyl-CoA. Acetaldehyde + CoA + NAD+ <=> Acetyl-CoA + NADH + H+ (R00228, EC 1.2.1.10). Catalysed by acetaldehyde dehydrogenase: KPNIH30_15785.
- 2-Hydroxymuconate <=> gamma-Oxalocrotonate (R03966, EC 5.3.2.6). Catalysed by 4-oxalocrotonate tautomerase: KPNIH30_14625.
- 3-Oxoadipate => 3-Oxoadipyl-CoA. Succinyl-CoA + 3-Oxoadipate <=> Succinate + 3-Oxoadipyl-CoA (R02990, EC 2.8.3.6). Catalysed by 3-oxoadipate CoA-transferase, alpha subunit: KPNIH30_12690; 3-oxoadipate CoA-transferase, beta subunit: KPNIH30_12695.
- 3-Oxoadipyl-CoA => Succinyl-CoA + Acetyl-CoA. Succinyl-CoA + Acetyl-CoA <=> CoA + 3-Oxoadipyl-CoA (R00829, EC 2.3.1.16, 2.3.1.174). Catalysed by acetyl-CoA acyltransferase: fadA (KPNIH30_01005), fadI (KPNIH30_19155); 3-oxoadipyl-CoA thiolase: KPNIH30_12700.
- 3,4-Dihydroxybenzoate => 3-Carboxy-cis,cis-muconate. 3,4-Dihydroxybenzoate + Oxygen <=> 3-Carboxy-cis,cis-muconate (R01631, EC 1.13.11.3). Catalysed by protocatechuate 3,4-dioxygenase, alpha subunit: KPNIH30_14925; protocatechuate 3,4-dioxygenase, beta subunit: KPNIH30_14920.
- 3-Carboxy-cis,cis-muconate => 2-Carboxy-2,5-dihydro-5-oxofuran-2-acetate. 2-Carboxy-2,5-dihydro-5-oxofuran-2-acetate <=> 3-Carboxy-cis,cis-muconate (R03307, EC 5.5.1.2). Catalysed by 3-carboxy-cis,cis-muconate cycloisomerase: KPNIH30_12705.
- 2-Carboxy-2,5-dihydro-5-oxofuran-2-acetate <=> 2-Oxo-2,3-dihydrofuran-5-acetate. 2-Carboxy-2,5-dihydro-5-oxofuran-2-acetate <=> 2-Oxo-2,3-dihydrofuran-5-acetate + CO2 (R03470, EC 4.1.1.44). Catalysed by 4-carboxymuconolactone decarboxylase: KPNIH30_00470, KPNIH30_12715, KPNIH30_13315, KPNIH30_22050.
- Parapyruvate => Pyruvate. Parapyruvate <=> 2 Pyruvate (R00008, EC 4.1.3.17). Catalysed by 4-hydroxy-4-methyl-2-oxoglutarate aldolase: KPNIH30_26300.
- 4-Hydroxybenzoate <=> 3,4-Dihydroxybenzoate. 4-Hydroxybenzoate + Oxygen + NADPH + H+ <=> 3,4-Dihydroxybenzoate + NADP+ + H2O (R01298, EC 1.14.13.2). Catalysed by p-hydroxybenzoate 3-monooxygenase: KPNIH30_03595.
- 3-Hydroxypimeloyl-CoA => 3-Oxopimeloyl-CoA. 3-Hydroxypimeloyl-CoA + NAD+ <=> 3-Oxopimeloyl-CoA + NADH + H+ (R05305, EC 1.1.1.35). Catalysed by 3-hydroxyacyl-CoA dehydrogenase / enoyl-CoA hydratase / 3-hydroxybutyryl-CoA epimerase: fadJ (KPNIH30_19150); 3-hydroxyacyl-CoA dehydrogenase / enoyl-CoA hydratase / 3-hydroxybutyryl-CoA epimerase / enoyl-CoA isomerase: fadB (KPNIH30_01010).
- 3-Oxopimeloyl-CoA => Glutaryl-CoA. 3-Oxopimeloyl-CoA + CoA <=> Glutaryl-CoA + Acetyl-CoA (R05586, EC 2.3.1.16). Catalysed by acetyl-CoA acyltransferase: fadA, fadI.
- Crotonoyl-CoA => (S)-3-Hydroxybutanoyl-CoA. (S)-3-Hydroxybutanoyl-CoA <=> Crotonoyl-CoA + H2O (R03026, EC 4.2.1.17). Catalysed by enoyl-CoA hydratase: KPNIH30_12340; 3-hydroxyacyl-CoA dehydrogenase / enoyl-CoA hydratase / 3-hydroxybutyryl-CoA epimerase: fadJ; 3-hydroxyacyl-CoA dehydrogenase / enoyl-CoA hydratase / 3-hydroxybutyryl-CoA epimerase / enoyl-CoA isomerase: fadB.
- (S)-3-Hydroxybutanoyl-CoA => Acetoacetyl-CoA. (S)-3-Hydroxybutanoyl-CoA + NADP+ <=> Acetoacetyl-CoA + NADPH + H+ (R01976, EC 1.1.1.157). Catalysed by 3-hydroxybutyryl-CoA dehydrogenase: KPNIH30_12350, KPNIH30_15455.
- Acetoacetyl-CoA => Acetyl-CoA. 2 Acetyl-CoA <=> CoA + Acetoacetyl-CoA (R00238, EC 2.3.1.16, 2.3.1.9). Catalysed by acetyl-CoA C-acetyltransferase: KPNIH30_13580, KPNIH30_15450, KPNIH30_21805; acetyl-CoA acyltransferase: fadA, fadI.
- Glutaconyl-1-CoA => Crotonoyl-CoA. Glutaconyl-1-CoA <=> Crotonoyl-CoA + CO2 (R03028, EC 1.3.8.6, 7.2.4.5). Catalysed by carboxybiotin decarboxylase: KPNIH30_03965.
- (1E)-4-Oxobut-1-ene-1,2,4-tricarboxylate => 4-Carboxy-4-hydroxy-2-oxoadipate. 4-Carboxy-4-hydroxy-2-oxoadipate <=> (1E)-4-Oxobut-1-ene-1,2,4-tricarboxylate + H2O (R04478, EC 4.2.1.83). Catalysed by 4-oxalomesaconate hydratase: KPNIH30_26305.
- 4-Carboxy-4-hydroxy-2-oxoadipate <=> Oxaloacetate + Pyruvate (R00350, EC 4.1.3.17). Catalysed by 4-hydroxy-4-methyl-2-oxoglutarate aldolase: KPNIH30_26300.
- (1E)-4-Oxobut-1-ene-1,2,4-tricarboxylate <=> (1E,3E)-4-Hydroxybuta-1,3-diene-1,2,4-tricarboxylate (R07839, EC 5.3.2.8). Catalysed by 4-oxalomesaconate tautomerase: KPNIH30_26295.
- Benzoate => (1R,6S)-1,6-Dihydroxycyclohexa-2,4-diene-1-carboxylate. Benzoate + NADH + H+ + Oxygen <=> (1R,6S)-1,6-Dihydroxycyclohexa-2,4-diene-1-carboxylate + NAD+ (R05621, EC 1.14.12.10). Catalysed by benzoate/toluate 1,2-dioxygenase subunit alpha: KPNIH30_14520; benzoate/toluate 1,2-dioxygenase subunit beta: KPNIH30_14515; benzoate/toluate 1,2-dioxygenase reductase component: KPNIH30_14510.
- (1R,6S)-1,6-Dihydroxycyclohexa-2,4-diene-1-carboxylate => Catechol. (1R,6S)-1,6-Dihydroxycyclohexa-2,4-diene-1-carboxylate + NAD+ <=> Catechol + NADH + CO2 + H+ (R00813, EC 1.3.1.25). Catalysed by dihydroxycyclohexadiene carboxylate dehydrogenase: benD (KPNIH30_14505).
- Benzoate => (1R,6S)-1,6-Dihydroxycyclohexa-2,4-diene-1-carboxylate. Benzoate + NADPH + H+ + Oxygen <=> (1R,6S)-1,6-Dihydroxycyclohexa-2,4-diene-1-carboxylate + NADP+ (R05622, EC 1.14.12.10). Catalysed by benzoate/toluate 1,2-dioxygenase subunit alpha: KPNIH30_14520; benzoate/toluate 1,2-dioxygenase subunit beta: KPNIH30_14515; benzoate/toluate 1,2-dioxygenase reductase component: KPNIH30_14510.

## Compounds on the reference map, across all species
Pyruvate; Acetyl-CoA; Oxaloacetate; Acetaldehyde; Catechol; Succinyl-CoA; Phenol; 4-Hydroxybenzoate; Benzoate; 2,3-Dihydroxybenzoate; 3,4-Dihydroxybenzoate; Acetoacetyl-CoA; Benzoyl-CoA; Glutaryl-CoA; Hydroquinone; 3-Hydroxybenzoate; 2-Hydroxy-2,4-pentadienoate; 2,5-Dihydroxybenzoate; 2-Hydroxymuconate semialdehyde; 3-Oxoadipate; Crotonoyl-CoA; Pimeloyl-CoA; (S)-3-Hydroxybutanoyl-CoA; 3-Carboxy-cis,cis-muconate; 2-Carboxy-2,5-dihydro-5-oxofuran-2-acetate; Benzene; Resorcinol; 2-Maleylacetate; 3-Oxoadipyl-CoA; Glutaconyl-1-CoA; cis,cis-Muconate; 2-Hydroxymuconate; 4-Methoxybenzoate; Benzene-1,2,4-triol; 4-Hydroxybenzoyl-CoA; gamma-Oxalocrotonate; 2-Oxo-2,3-dihydrofuran-5-acetate; 4-Hydroxy-2-oxopentanoate; 2-Pyrone-4,6-dicarboxylate; 3-Hydroxy-cis,cis-muconate; 4-Oxocyclohexanecarboxylate; cis-1,2-Dihydrobenzene-1,2-diol; 4-Carboxy-4-hydroxy-2-oxoadipate; (1E,3E)-4-Hydroxybuta-1,3-diene-1,2,4-tricarboxylate; trans-4-Hydroxycyclohexanecarboxylate; (1E)-4-Oxobut-1-ene-1,2,4-tricarboxylate; 3-Carboxy-2-hydroxymuconate semialdehyde; 4-Carboxy-2-hydroxymuconate semialdehyde; 3-Carboxy-2,5-dihydro-5-oxofuran-2-acetate; 2-Hydroxy-2-hydropyrone-4,6-dicarboxylate; Parapyruvate; 4-Methylene-2-oxoglutarate; (1R,6S)-1,6-Dihydroxycyclohexa-2,4-diene-1-carboxylate; Cyclohexa-1,5-diene-1-carbonyl-CoA; 2-Aminobenzenesulfonate; 3-Sulfocatechol; 3-Hydroxypimeloyl-CoA; 3-Oxopimeloyl-CoA; 6-Carboxyhex-2-enoyl-CoA; 6-Hydroxycyclohex-1-ene-1-carbonyl-CoA; Cyclohexa-2,5-diene-1-carbonyl-CoA; Cyclohexa-1,4-diene-1-carbonyl-CoA; Cyclohex-1-ene-1-carbonyl-CoA; 2-Hydroxycyclohexane-1-carbonyl-CoA; 2-Oxocyclohexane-1-carbonyl-CoA; 6-Oxocyclohex-1-ene-1-carbonyl-CoA; Cyclohexane-1-carboxylate; Cyclohexane-1-carbonyl-CoA; 5-Carboxy-2-pentenoyl-CoA; (S)-5-Oxo-2,5-dihydrofuran-2-acetate; 3,4-Didehydroadipyl-CoA; 3,4-Didehydroadipyl-CoA semialdehyde; 2,3-Epoxy-2,3-dihydrobenzoyl-CoA; 2,6-Dihydroxybenzoate; cis-4-Hydroxycyclohexane-1-carboxylate; 4-Oxocyclohex-2-ene-1-carboxylate; 4-Oxocyclohex-2,5-dienecarboxylate

This pathway is Benzoate degradation - Klebsiella pneumoniae subsp. pneumoniae KPNIH30.
KEGG pathway kpw00362
Class: Metabolism > Xenobiotics biodegradation and metabolism

## Modules complete in this genome
- Benzoate degradation, benzoate => catechol / methylbenzoate => methylcatechol (M00551)
- Catechol ortho-cleavage, catechol => 3-oxoadipate (M00568)

## Related pathways
- Glycolysis / Gluconeogenesis; Citrate cycle (TCA cycle); Tyrosine metabolism; Phenylalanine metabolism; Chlorocyclohexane and chlorobenzene degradation; Aminobenzoate degradation; Folate biosynthesis
